Glycine, serine, alanine, and threonine metabolism in Sphingopyxis terrae NBRC 15098 203 1
Subsystem of EMBL GEMs Sphingopyxis terrae NBRC 15098 203 1, a genome-scale metabolic model of Sphingopyxis terrae NBRC 15098 203 1. It holds 3 reactions and 3 genes.
The model file names no subsystems; reactions are grouped by the subsystem or pathway that their identifiers have in BiGG, VMH, KEGG or MetaCyc, so a group may be only a fragment of its pathway.

1. HSDx, EC 1.1.1.3
   L-Homoserine + NAD+ <=> L-Aspartate 4-semialdehyde + H+ + NADH  (cytosol)
   Genes: WP_062901420.1

2. L-allo-Threonine Aldolase, EC 4.1.2.5
   L-Allo-threonine => Acetaldehyde + Glycine  (cytosol)
   Genes: WP_062902258.1 or WP_062903144.1

3. Threonine aldolase, EC 4.1.2.5
   L-Threonine => Acetaldehyde + Glycine  (cytosol)
   Genes: WP_062902258.1 or WP_062903144.1